Methylglyoxal Metabolism in Fluviicola taffensis DSM 16823
Subsystem of EMBL GEMs Fluviicola taffensis DSM 16823, a genome-scale metabolic model of Fluviicola taffensis DSM 16823. It holds 4 reactions and 4 genes.
The model file names no subsystems; reactions are grouped by the subsystem or pathway that their identifiers have in BiGG, VMH, KEGG or MetaCyc, so a group may be only a fragment of its pathway.

reaction | equation | compartment | EC | gene rule | PMID
MGSA: Methylglyoxal synthase | Dihydroxyacetone phosphate → Methylglyoxal + Phosphate | cytosol | 4.2.3.3 | WP_013685962.1 (can also be spontaneous) | -
ALR2: Aldose reductase (methylglyoxal) | H+ + Methylglyoxal + Nicotinamide adenine dinucleotide phosphate - reduced → Acetol + Nicotinamide adenine dinucleotide phosphate | cytosol | 1.1.1.- | WP_013688649.1 | -
LGTHL: Lactoylglutathione lyase | Reduced glutathione + Methylglyoxal → (R)-S-Lactoylglutathione | cytosol | 4.4.1.5 | WP_013685798.1 | -
GLYOX: Hydroxyacylglutathione hydrolase | H2O + (R)-S-Lactoylglutathione → Reduced glutathione + H+ + D-Lactate | cytosol | 3.1.2.6 | WP_043023757.1 | -

Genes: WP_013688649.1, WP_043023757.1, WP_013685798.1, WP_013685962.1